Nitrogen metabolism in Pseudoalteromonas phenolica KCTC 12086
Subsystem of EMBL GEMs Pseudoalteromonas phenolica KCTC 12086, a genome-scale metabolic model of Pseudoalteromonas phenolica KCTC 12086. It holds 8 reactions and 6 genes.
The model file names no subsystems; reactions are grouped by the subsystem or pathway that their identifiers have in BiGG, VMH, KEGG or MetaCyc, so a group may be only a fragment of its pathway.

reaction | equation | compartment | EC | gene rule | PMID
Agmatine deaminase | Agmatine + H2O → H+ + Ammonium + N-Carbamoylputrescine | cytosol | 3.5.3.12 | WP_058029800.1 | -
N-carbamoylputrescine amidohydrolase | 2 H+ + 2 H2O + N-Carbamoylputrescine → Bicarbonate + Ammonium + Putrescine | cytosol | - | WP_058029801.1 | -
Allantoinase | Allantoin + H2O → Allantoate + H+ | cytosol | 3.5.2.5 | WP_058029302.1 or WP_058029967.1 or WP_058030594.1 | -
Nitric oxide dioxygenase | NADH + 2 Nitric oxide + 2 O2 → H+ + NAD+ + 2 Nitrate | cytosol | 1.14.12.17 | WP_058032228.1 | -
Nitric oxide dioxygenase | NADPH + 2 Nitric oxide + 2 O2 → H+ + NADP+ + 2 Nitrate | cytosol | 1.14.12.17 | WP_058032228.1 | -
Nitrite Reductase (Ubiquinole-8, periplasm) | 3 Ubiquinol-8 [cytosol] + 2 H+ [periplasm] + Nitrite [periplasm] → 3 Ubiquinone-8 [cytosol] + 2 H2O [periplasm] + Ammonium [periplasm] | several | - | - | -
Nitrite Reductase (Menaquinole-8, periplasm) | 3 Menaquinol 8 [cytosol] + 2 H+ [periplasm] + Nitrite [periplasm] → 3 Menaquinone 8 [cytosol] + 2 H2O [periplasm] + Ammonium [periplasm] | several | - | - | -
Ureidoglycolate hydrolase | 2 H+ + H2O + (-)-Ureidoglycolate → CO2 + Glyoxylate + 2 Ammonium | cytosol | 3.5.3.19 | - | -